One subsystem of EMBL GEMs Gilvimarinus polysaccharolyticus YN3, a genome-scale metabolic model of Gilvimarinus polysaccharolyticus YN3: 122 reactions and 25 genes.
The model file names no subsystems; reactions are grouped by the subsystem or pathway that their identifiers have in BiGG, VMH, KEGG or MetaCyc, so a group may be only a fragment of its pathway.

- 1,2-Diacyl-sn-glycerol (didodecanoyl, n-C12:0) [periplasm] => 1,2-Diacyl-sn-glycerol (didodecanoyl, n-C12:0) [cytosol]. 1,2 diacylglycerol transport via flipping (periplasm to cytoplasm, n-C12:0), no gene assigned.
- 1,2-Diacyl-sn-glycerol (ditetradecanoyl, n-C14:0) [periplasm] => 1,2-Diacyl-sn-glycerol (ditetradecanoyl, n-C14:0) [cytosol]. 1,2 diacylglycerol transport via flipping (periplasm to cytoplasm, n-C14:0), no gene assigned.
- 1,2-Diacyl-sn-glycerol (ditetradec-7-enoyl, n-C14:1) [periplasm] => 1,2-Diacyl-sn-glycerol (ditetradec-7-enoyl, n-C14:1) [cytosol]. 1,2 diacylglycerol transport via flipping (periplasm to cytoplasm, n-C14:1), no gene assigned.
- 1,2-Diacyl-sn-glycerol (dihexadec-9-enoyl, n-C16:1) [periplasm] => 1,2-Diacyl-sn-glycerol (dihexadec-9-enoyl, n-C16:1) [cytosol]. 1,2 diacylglycerol transport via flipping (periplasm to cytoplasm, n-C16:1), no gene assigned.
- 1,2-Diacyl-sn-glycerol (dioctadecanoyl, n-C18:0) [periplasm] => 1,2-Diacyl-sn-glycerol (dioctadecanoyl, n-C18:0) [cytosol]. 1,2 diacylglycerol transport via flipping (periplasm to cytoplasm, n-C18:0), no gene assigned.
- 1,2-Diacyl-sn-glycerol (dioctadec-11-enoyl, n-C18:1) [periplasm] => 1,2-Diacyl-sn-glycerol (dioctadec-11-enoyl, n-C18:1) [cytosol]. 1,2 diacylglycerol transport via flipping (periplasm to cytoplasm, n-C18:1), no gene assigned.
- (R)-Propane-1,2-diol [periplasm] <=> (R)-Propane-1,2-diol [cytosol]. (R)-Propane-1,2-diol facilitated transport (periplasm), no gene assigned.
- 2-Acyl-sn-glycero-3-phosphoethanolamine (n-C12:0) [periplasm] => 2-Acyl-sn-glycero-3-phosphoethanolamine (n-C12:0) [cytosol]. 2-Acyl-sn-glycero-3-phosphoethanolamine (n-C12:0) transporter via facilitated diffusion (periplasm), no gene assigned.
- 2-Acyl-sn-glycero-3-phosphoethanolamine (n-C14:0) [periplasm] => 2-Acyl-sn-glycero-3-phosphoethanolamine (n-C14:0) [cytosol]. 2-Acyl-sn-glycero-3-phosphoethanolamine (n-C14:0) transporter via facilitated diffusion (periplasm), no gene assigned.
- 2-Acyl-sn-glycero-3-phosphoethanolamine (n-C14:1) [periplasm] => 2-Acyl-sn-glycero-3-phosphoethanolamine (n-C14:1) [cytosol]. 2-Acyl-sn-glycero-3-phosphoethanolamine (n-C14:1) transporter via facilitated diffusion (periplasm), no gene assigned.
- 2-Acyl-sn-glycero-3-phosphoethanolamine (n-C16:0) [periplasm] => 2-Acyl-sn-glycero-3-phosphoethanolamine (n-C16:0) [cytosol]. 2-Acyl-sn-glycero-3-phosphoethanolamine (n-C16:0) transporter via facilitated diffusion (periplasm), no gene assigned.
- 2-Acyl-sn-glycero-3-phosphoethanolamine (n-C16:1) [periplasm] => 2-Acyl-sn-glycero-3-phosphoethanolamine (n-C16:1) [cytosol]. 2-Acyl-sn-glycero-3-phosphoethanolamine (n-C16:1) transporter via facilitated diffusion (periplasm), no gene assigned.
- 2-Acyl-sn-glycero-3-phosphoethanolamine (n-C18:0) [periplasm] => 2-Acyl-sn-glycero-3-phosphoethanolamine (n-C18:0) [cytosol]. 2-Acyl-sn-glycero-3-phosphoethanolamine (n-C18:0) transporter via facilitated diffusion (periplasm), no gene assigned.
- 2-Acyl-sn-glycero-3-phosphoethanolamine (n-C18:1) [periplasm] => 2-Acyl-sn-glycero-3-phosphoethanolamine (n-C18:1) [cytosol]. 2-Acyl-sn-glycero-3-phosphoethanolamine (n-C18:1) transporter via facilitated diffusion (periplasm), no gene assigned.
- 2-Acyl-sn-glycero-3-phosphoglycerol (n-C12:0) [periplasm] => 2-Acyl-sn-glycero-3-phosphoglycerol (n-C12:0) [cytosol]. 2-Acyl-sn-glycero-3-phosphoglycerol (n-C12:0) transporter via facilitated diffusion (periplasm), no gene assigned.
- 2-Acyl-sn-glycero-3-phosphoglycerol (n-C14:0) [periplasm] => 2-Acyl-sn-glycero-3-phosphoglycerol (n-C14:0) [cytosol]. 2-Acyl-sn-glycero-3-phosphoglycerol (n-C14:0) transporter via facilitated diffusion (periplasm), no gene assigned.
- 2-Acyl-sn-glycero-3-phosphoglycerol (n-C14:1) [periplasm] => 2-Acyl-sn-glycero-3-phosphoglycerol (n-C14:1) [cytosol]. 2-Acyl-sn-glycero-3-phosphoglycerol (n-C14:1) transporter via facilitated diffusion (periplasm), no gene assigned.
- 2-Acyl-sn-glycero-3-phosphoglycerol (n-C16:0) [periplasm] => 2-Acyl-sn-glycero-3-phosphoglycerol (n-C16:0) [cytosol]. 2-Acyl-sn-glycero-3-phosphoglycerol (n-C16:0) transporter via facilitated diffusion (periplasm), no gene assigned.
- 2-Acyl-sn-glycero-3-phosphoglycerol (n-C16:1) [periplasm] => 2-Acyl-sn-glycero-3-phosphoglycerol (n-C16:1) [cytosol]. 2-Acyl-sn-glycero-3-phosphoglycerol (n-C16:1) transporter via facilitated diffusion (periplasm), no gene assigned.
- 2-Acyl-sn-glycero-3-phosphoglycerol (n-C18:0) [periplasm] => 2-Acyl-sn-glycero-3-phosphoglycerol (n-C18:0) [cytosol]. 2-Acyl-sn-glycero-3-phosphoglycerol (n-C18:0) transporter via facilitated diffusion (periplasm), no gene assigned.
- 2-Acyl-sn-glycero-3-phosphoglycerol (n-C18:1) [periplasm] => 2-Acyl-sn-glycero-3-phosphoglycerol (n-C18:1) [cytosol]. 2-Acyl-sn-glycero-3-phosphoglycerol (n-C18:1) transporter via facilitated diffusion (periplasm), no gene assigned.
- Phosphate [cytosol] + D-Glycerate 2-phosphate [periplasm] => D-Glycerate 2-phosphate [cytosol] + Phosphate [periplasm]. D Glycerate 2 phosphate phosphate antiporter periplasm, no gene assigned.
- Phosphate [cytosol] + 3-Phospho-D-glycerate [periplasm] => 3-Phospho-D-glycerate [cytosol] + Phosphate [periplasm]. 3 Phospho D glycerate phosphate antiporter periplasm, no gene assigned.
- H+ [periplasm] + 4-Hydroxyphenylacetate [periplasm] => H+ [cytosol] + 4-Hydroxyphenylacetate [cytosol]. 4 hydroxyphenylacetate transport in via proton symport periplasm, encoded by WP_049722943.1.
- H+ [periplasm] + 4-Hydroxy-L-threonine [periplasm] <=> 4-Hydroxy-L-threonine [cytosol] + H+ [cytosol]. 4-hydroxy-L-threonine transport, no gene assigned.
- 5-Dehydro-D-gluconate [periplasm] + H+ [periplasm] <=> 5-Dehydro-D-gluconate [cytosol] + H+ [cytosol]. 5-Dehydro-D-gluconate transport via proton symport, reversible (periplasm), encoded by WP_049723093.1.
- Cis-Aconitate [periplasm] => Cis-Aconitate [cytosol]. Cisaconitate transport periplasm, no gene assigned.
- Acetate [periplasm] + H+ [periplasm] <=> Acetate [cytosol] + H+ [cytosol]. Acetate reversible transport via proton symport (periplasm), encoded by WP_049721313.1.
- Acetate [periplasm] + Sodium [periplasm] <=> Acetate [cytosol] + Sodium [cytosol]. Na+/Acetate symport (periplasm), encoded by WP_049721313.1.
- Arsenite [cytosol] + Sodium [periplasm] => Sodium [cytosol] + Arsenite [periplasm]. Arsenite transporter via sodium antiport (periplasm), encoded by WP_049723320.1.
- L-Aspartate [periplasm] + H+ [periplasm] => L-Aspartate [cytosol] + H+ [cytosol]. L-aspartate transport in via proton symport (periplasm), encoded by WP_049723210.1.
- Butyrate (n-C4:0) [periplasm] + H+ [periplasm] <=> Butyrate (n-C4:0) [cytosol] + H+ [cytosol]. Butyrate transport via proton symport, reversible (periplasm), encoded by WP_049721313.1.
- Butyrate (n-C4:0) [periplasm] + Sodium [periplasm] => Butyrate (n-C4:0) [cytosol] + Sodium [cytosol]. Butyrate transport via sodium symport (periplasm), encoded by WP_049721313.1.
- ATP [cytosol] + H2O [cytosol] + Cys-Gly [periplasm] => ADP [cytosol] + Cys-Gly [cytosol] + H+ [cytosol] + Phosphate [cytosol]. L-Cysteinylglycine (Cys-Gly) transport via ABC system (periplasm), no gene assigned.
- Choline [periplasm] + H+ [periplasm] => Choline [cytosol] + H+ [cytosol]. Choline transport via proton symport (periplasm), encoded by WP_049723344.1.
- CO2 [periplasm] <=> CO2 [cytosol]. CO2 transporter via diffusion (periplasm), spontaneous (no gene).
- L-Cysteine [cytosol] => L-Cysteine [periplasm]. L-cysteine export via facilitated transport, encoded by WP_084005268.1.
- D-Alanine [periplasm] + H+ [periplasm] => D-Alanine [cytosol] + H+ [cytosol]. D-alanine transport in via proton symport (periplasm), no gene assigned.
- H+ [periplasm] + D Arabinose [cytosol] => H+ [cytosol] + D Arabinose [periplasm]. D-arabinose transport via proton antiport (periplasm), encoded by WP_049722757.1 or WP_049723749.1.
- H+ [periplasm] + Deoxyribose [periplasm] <=> H+ [cytosol] + Deoxyribose [cytosol]. Deoxy D ribose transport via proton symport periplasm, no gene assigned.
- Ethanol [periplasm] <=> Ethanol [cytosol]. Ethanol reversible transport via diffusion (periplasm), spontaneous (no gene).
- Formaldehyde [periplasm] <=> Formaldehyde [cytosol]. Formaldehyde transport via diffusion (periplasm), spontaneous (no gene).
- GTP [cytosol] + H2O [cytosol] + Fe2+ [periplasm] => Fe2+ [cytosol] + GDP [cytosol] + H+ [cytosol] + Phosphate [cytosol]. Iron (II) transport via ABC system (GTP) (periplasm), encoded by WP_049723550.1.
- GTP [cytosol] + H2O [cytosol] + Fe3+ [periplasm] => Fe3+ [cytosol] + GDP [cytosol] + H+ [cytosol] + Phosphate [cytosol]. Iron (III) transport via ABC system (GTP) (periplasm), encoded by WP_049723550.1.
- Enterochelin [cytosol] + H+ [periplasm] => H+ [cytosol] + Enterochelin [periplasm]. Enterochelin transport (secretion), no gene assigned.
- Formamide [cytosol] <=> Formamide [periplasm]. Formamide transport, no gene assigned.
- Formate [cytosol] => Formate [periplasm]. Formate transport via diffusion (cytoplasm to periplasm), no gene assigned.
- Formate [cytosol] + Oxalate [periplasm] <=> Oxalate [cytosol] + Formate [periplasm]. Oxalate:Formate antiporter (periplasm), no gene assigned.
- L-Fucose [periplasm] + H+ [periplasm] <=> L-Fucose [cytosol] + H+ [cytosol]. L-fucose transport via proton symport (periplasm), encoded by WP_049722954.1.
- ATP [cytosol] + H2O [cytosol] + Sn-Glycero-3-phosphoethanolamine [periplasm] => ADP [cytosol] + Sn-Glycero-3-phosphoethanolamine [cytosol] + H+ [cytosol] + Phosphate [cytosol]. Sn-glycerol-3-phosphoethanolamine transport via ABC system (periplasm), no gene assigned.
- ATP [cytosol] + H2O [cytosol] + Glycerophosphoglycerol [periplasm] => ADP [cytosol] + Glycerophosphoglycerol [cytosol] + H+ [cytosol] + Phosphate [cytosol]. Sn-glycerol-3-phosphoglycerol transport via ABC system (periplasm), no gene assigned.
- L-Galactonate [periplasm] + H+ [periplasm] => L-Galactonate [cytosol] + H+ [cytosol]. L-galactonate transport via proton symport (periplasm), no gene assigned.
- D-Galactonate [periplasm] + H+ [periplasm] => D-Galactonate [cytosol] + H+ [cytosol]. D-galactonate transport via proton symport (periplasm), encoded by WP_049720991.1.
- D-Galactose [periplasm] + H+ [periplasm] => D-Galactose [cytosol] + H+ [cytosol]. D-galactose transport in via proton symport (periplasm), encoded by WP_049720966.1.
- D-Galacturonate [periplasm] + H+ [periplasm] <=> D-Galacturonate [cytosol] + H+ [cytosol]. D-galacturonate transport via proton symport, reversible (periplasm), encoded by WP_049722678.1.
- D-Gluconate [periplasm] + H+ [periplasm] <=> D-Gluconate [cytosol] + H+ [cytosol]. D-gluconate transport via proton symport, reversible (periplasm), encoded by WP_049723093.1.
- D-Glucose [periplasm] + H+ [periplasm] => D-Glucose [cytosol] + H+ [cytosol]. D-glucose transport in via proton symport (periplasm), encoded by WP_049720966.1 or WP_049723096.1.
- D-Glucuronate [periplasm] + H+ [periplasm] <=> D-Glucuronate [cytosol] + H+ [cytosol]. D-glucuronate transport via proton symport, reversible (periplasm), encoded by WP_049722678.1.
- L-Glutamate [periplasm] + H+ [periplasm] <=> L-Glutamate [cytosol] + H+ [cytosol]. L-glutamate transport via proton symport, reversible (periplasm), encoded by WP_049723210.1.
- L-Glutamate [periplasm] + Sodium [periplasm] => L-Glutamate [cytosol] + Sodium [cytosol]. Na+/glutamate symport (periplasm), encoded by WP_049721422.1.
- Glycerol [cytosol] <=> Glycerol [periplasm]. Glycerol transport via channel (periplasm), spontaneous (no gene).
- ATP [cytosol] + Reduced glutathione [cytosol] + H2O [cytosol] => ADP [cytosol] + H+ [cytosol] + Phosphate [cytosol] + Reduced glutathione [periplasm]. Glutathione export via ABC system (cytoplasm to periplasm), no gene assigned.
- Guanine [periplasm] <=> Guanine [cytosol]. Guanine transport via diffusion (periplasm), no gene assigned.
- H+ [periplasm] + L-gulonate [periplasm] <=> H+ [cytosol] + L-gulonate [cytosol]. L-gulonate transport, no gene assigned.
- H2O [periplasm] <=> H2O [cytosol]. H2O transport via diffusion (periplasm), spontaneous (no gene).
- H2 [periplasm] <=> H2 [cytosol]. Hydrogen transport diffusion (periplasm), spontaneous (no gene).
- Hypoxanthine [periplasm] <=> Hypoxanthine [cytosol]. Hypoxanthine transport (periplasm), no gene assigned.
- H+ [periplasm] + Isocitrate [periplasm] <=> H+ [cytosol] + Isocitrate [cytosol]. ICITt kt, no gene assigned.
- H+ [periplasm] + L-Idonate [periplasm] <=> H+ [cytosol] + L-Idonate [cytosol]. L-idonate transport via proton symport, reversible (periplasm) (EC 3.6.3), encoded by WP_049723093.1.
- H+ [periplasm] + L-Isoleucine [periplasm] <=> H+ [cytosol] + L-Isoleucine [cytosol]. L-isoleucine reversible transport via proton symport (periplasm), no gene assigned.
- ATP [cytosol] + H2O [cytosol] + KDO(2)-lipid IV(A) [cytosol] => ADP [cytosol] + H+ [cytosol] + Phosphate [cytosol] + KDO(2)-lipid IV(A) [periplasm]. KDO(2)-lipid IV A transport via ABC system (periplasm), encoded by WP_049721226.1 or WP_049721572.1.
- Lactose [cytosol] + H+ [periplasm] => H+ [cytosol] + Lactose [periplasm]. Lactose transport via proton aniport (periplasm), encoded by WP_049721886.1 or WP_049723749.1.
- H+ [periplasm] + L-Leucine [periplasm] <=> H+ [cytosol] + L-Leucine [cytosol]. L-leucine reversible transport via proton symport (periplasm), no gene assigned.
- Methanol [periplasm] <=> Methanol [cytosol]. Methanol reversible transport via diffusion (periplasm), spontaneous (no gene).
- 2 H+ [periplasm] + Oxaloacetate [periplasm] => 2 H+ [cytosol] + Oxaloacetate [cytosol]. Oxaloacetate transport via proton symport 2 H  periplasm, no gene assigned.
- ATP [cytosol] + H2O [cytosol] + 1,2-didodecanoyl-sn-glycerol 3-phosphate [cytosol] => ADP [cytosol] + H+ [cytosol] + Phosphate [cytosol] + 1,2-didodecanoyl-sn-glycerol 3-phosphate [periplasm]. Phosphatidate transport via ABC system (n-C12:0, periplasm), encoded by WP_049721226.1 or WP_049721572.1.
- ATP [cytosol] + H2O [cytosol] + 1,2-ditetradecanoyl-sn-glycerol 3-phosphate [cytosol] => ADP [cytosol] + H+ [cytosol] + Phosphate [cytosol] + 1,2-ditetradecanoyl-sn-glycerol 3-phosphate [periplasm]. Phosphatidate transport via ABC system (n-C14:0, periplasm), encoded by WP_049721226.1 or WP_049721572.1.
- ATP [cytosol] + H2O [cytosol] + 1,2-ditetradec-7-enoyl-sn-glycerol 3-phosphate [cytosol] => ADP [cytosol] + H+ [cytosol] + Phosphate [cytosol] + 1,2-ditetradec-7-enoyl-sn-glycerol 3-phosphate [periplasm]. Phosphatidate transport via ABC system (n-C14:1, periplasm), encoded by WP_049721226.1 or WP_049721572.1.
- ATP [cytosol] + H2O [cytosol] + 1,2-dihexadecanoyl-sn-glycerol 3-phosphate [cytosol] => ADP [cytosol] + H+ [cytosol] + Phosphate [cytosol] + 1,2-dihexadecanoyl-sn-glycerol 3-phosphate [periplasm]. Phosphatidate transport via ABC system (n-C16:0, periplasm), encoded by WP_049721226.1 or WP_049721572.1.
- ATP [cytosol] + H2O [cytosol] + 1,2-dihexadec-9-enoyl-sn-glycerol 3-phosphate [cytosol] => ADP [cytosol] + H+ [cytosol] + Phosphate [cytosol] + 1,2-dihexadec-9-enoyl-sn-glycerol 3-phosphate [periplasm]. Phosphatidate transport via ABC system (n-C16:1, periplasm), encoded by WP_049721226.1 or WP_049721572.1.
- ATP [cytosol] + H2O [cytosol] + 1,2-dioctadecanoyl-sn-glycerol 3-phosphate [cytosol] => ADP [cytosol] + H+ [cytosol] + Phosphate [cytosol] + 1,2-dioctadecanoyl-sn-glycerol 3-phosphate [periplasm]. Phosphatidate transport via ABC system (n-C18:0, periplasm), encoded by WP_049721226.1 or WP_049721572.1.
- ATP [cytosol] + H2O [cytosol] + 1,2-dioctadec-11-enoyl-sn-glycerol 3-phosphate [cytosol] => ADP [cytosol] + H+ [cytosol] + Phosphate [cytosol] + 1,2-dioctadec-11-enoyl-sn-glycerol 3-phosphate [periplasm]. Phosphatidate transport via ABC system (n-C18:1, periplasm), encoded by WP_049721226.1 or WP_049721572.1.
- Sodium [periplasm] + Phenylacetic acid [periplasm] <=> Sodium [cytosol] + Phenylacetic acid [cytosol]. Phenylacetic acid transport via sodium symport MSF, no gene assigned.
- ATP [cytosol] + H2O [cytosol] + Phosphatidylethanolamine (didodecanoyl, n-C12:0) [cytosol] => ADP [cytosol] + H+ [cytosol] + Phosphate [cytosol] + Phosphatidylethanolamine (didodecanoyl, n-C12:0) [periplasm]. Phosphatidylethanolamine transport via ABC system (n-C12:0, periplasm), encoded by WP_049721226.1 or WP_049721572.1 or WP_049723498.1.
- ATP [cytosol] + H2O [cytosol] + Phosphatidylethanolamine (ditetradecanoyl, n-C14:0) [cytosol] => ADP [cytosol] + H+ [cytosol] + Phosphate [cytosol] + Phosphatidylethanolamine (ditetradecanoyl, n-C14:0) [periplasm]. Phosphatidylethanolamine transport via ABC system (n-C14:0, periplasm), encoded by WP_049721226.1 or WP_049721572.1.
- ATP [cytosol] + H2O [cytosol] + Phosphatidylethanolamine (ditetradec-7-enoyl, n-C14:1) [cytosol] => ADP [cytosol] + H+ [cytosol] + Phosphate [cytosol] + Phosphatidylethanolamine (ditetradec-7-enoyl, n-C14:1) [periplasm]. Phosphatidylethanolamine transport via ABC system (n-C14:1, periplasm), encoded by WP_049721226.1 or WP_049721572.1.
- ATP [cytosol] + H2O [cytosol] + Phosphatidylethanolamine (dihexadecanoyl, n-C16:0) [cytosol] => ADP [cytosol] + H+ [cytosol] + Phosphate [cytosol] + Phosphatidylethanolamine (dihexadecanoyl, n-C16:0) [periplasm]. Phosphatidylethanolamine transport via ABC system (n-C16:0, periplasm), encoded by WP_049721226.1 or WP_049721572.1 or WP_049723498.1.
- ATP [cytosol] + H2O [cytosol] + Phosphatidylethanolamine (dihexadec-9enoyl, n-C16:1) [cytosol] => ADP [cytosol] + H+ [cytosol] + Phosphate [cytosol] + Phosphatidylethanolamine (dihexadec-9enoyl, n-C16:1) [periplasm]. Phosphatidylethanolamine transport via ABC system (n-C16:1, periplasm), encoded by WP_049721226.1 or WP_049721572.1 or WP_049723498.1.
- ATP [cytosol] + H2O [cytosol] + Phosphatidylethanolamine (dioctadecanoyl, n-C18:0) [cytosol] => ADP [cytosol] + H+ [cytosol] + Phosphate [cytosol] + Phosphatidylethanolamine (dioctadecanoyl, n-C18:0) [periplasm]. Phosphatidylethanolamine transport via ABC system (n-C18:0, periplasm), encoded by WP_049721226.1 or WP_049721572.1 or WP_049723498.1.
- ATP [cytosol] + H2O [cytosol] + Phosphatidylethanolamine (dioctadec-11-enoyl, n-C18:1) [cytosol] => ADP [cytosol] + H+ [cytosol] + Phosphate [cytosol] + Phosphatidylethanolamine (dioctadec-11-enoyl, n-C18:1) [periplasm]. Phosphatidylethanolamine transport via ABC system (n-C18:1, periplasm), encoded by WP_049721226.1 or WP_049721572.1 or WP_049723498.1.
- ATP [cytosol] + H2O [cytosol] + Phosphatidylglycerol (didodecanoyl, n-C12:0) [cytosol] => ADP [cytosol] + H+ [cytosol] + Phosphate [cytosol] + Phosphatidylglycerol (didodecanoyl, n-C12:0) [periplasm]. Phosphatidylglycerol transport via ABC system (n-C12:0, periplasm), encoded by WP_049721226.1 or WP_049721572.1.
- ATP [cytosol] + H2O [cytosol] + Phosphatidylglycerol (ditetradecanoyl, n-C14:0) [cytosol] => ADP [cytosol] + H+ [cytosol] + Phosphate [cytosol] + Phosphatidylglycerol (ditetradecanoyl, n-C14:0) [periplasm]. Phosphatidylglycerol transport via ABC system (n-C14:0, periplasm), encoded by WP_049721226.1 or WP_049721572.1.
- ATP [cytosol] + H2O [cytosol] + Phosphatidylglycerol (ditetradec-7-enoyl, n-C14:1) [cytosol] => ADP [cytosol] + H+ [cytosol] + Phosphate [cytosol] + Phosphatidylglycerol (ditetradec-7-enoyl, n-C14:1) [periplasm]. Phosphatidylglycerol transport via ABC system (n-C14:1, periplasm), encoded by WP_049721226.1 or WP_049721572.1.
- ATP [cytosol] + H2O [cytosol] + Phosphatidylglycerol (dihexadecanoyl, n-C16:0) [cytosol] => ADP [cytosol] + H+ [cytosol] + Phosphate [cytosol] + Phosphatidylglycerol (dihexadecanoyl, n-C16:0) [periplasm]. Phosphatidylglycerol transport via ABC system (n-C16:0, periplasm), encoded by WP_049721226.1 or WP_049721572.1.
- ATP [cytosol] + H2O [cytosol] + Phosphatidylglycerol (dihexadec-9-enoyl, n-C16:1) [cytosol] => ADP [cytosol] + H+ [cytosol] + Phosphate [cytosol] + Phosphatidylglycerol (dihexadec-9-enoyl, n-C16:1) [periplasm]. Phosphatidylglycerol transport via ABC system (n-C16:1, periplasm), encoded by WP_049721226.1 or WP_049721572.1.
- ATP [cytosol] + H2O [cytosol] + Phosphatidylglycerol (dioctadecanoyl, n-C18:0) [cytosol] => ADP [cytosol] + H+ [cytosol] + Phosphate [cytosol] + Phosphatidylglycerol (dioctadecanoyl, n-C18:0) [periplasm]. Phosphatidylglycerol transport via ABC system (n-C18:0, periplasm), encoded by WP_049721226.1 or WP_049721572.1.
- ATP [cytosol] + H2O [cytosol] + Phosphatidylglycerol (dioctadec-11-enoyl, n-C18:1) [cytosol] => ADP [cytosol] + H+ [cytosol] + Phosphate [cytosol] + Phosphatidylglycerol (dioctadec-11-enoyl, n-C18:1) [periplasm]. Phosphatidylglycerol transport via ABC system (n-C18:1, periplasm), encoded by WP_049721226.1 or WP_049721572.1.
- ATP [cytosol] + H2O [cytosol] + Phosphatidylglycerophosphate (didodecanoyl, n-C12:0) [cytosol] => ADP [cytosol] + H+ [cytosol] + Phosphate [cytosol] + Phosphatidylglycerophosphate (didodecanoyl, n-C12:0) [periplasm]. Phosphatidylglycerophosphate transport via ABC system (n-C12:0, periplasm), encoded by WP_049721226.1 or WP_049721572.1 or WP_049723498.1.
- ATP [cytosol] + H2O [cytosol] + Phosphatidylglycerophosphate (ditetradecanoyl, n-C14:0) [cytosol] => ADP [cytosol] + H+ [cytosol] + Phosphate [cytosol] + Phosphatidylglycerophosphate (ditetradecanoyl, n-C14:0) [periplasm]. Phosphatidylglycerophosphate transport via ABC system (n-C14:0, periplasm), encoded by WP_049721226.1 or WP_049721572.1.
- ATP [cytosol] + H2O [cytosol] + Phosphatidylglycerophosphate (ditetradec-7-enoyl, n-C14:1) [cytosol] => ADP [cytosol] + H+ [cytosol] + Phosphate [cytosol] + Phosphatidylglycerophosphate (ditetradec-7-enoyl, n-C14:1) [periplasm]. Phosphatidylglycerophosphate transport via ABC system (n-C14:1, periplasm), encoded by WP_049721226.1 or WP_049721572.1.
- ATP [cytosol] + H2O [cytosol] + Phosphatidylglycerophosphate (dihexadecanoyl, n-C16:0) [cytosol] => ADP [cytosol] + H+ [cytosol] + Phosphate [cytosol] + Phosphatidylglycerophosphate (dihexadecanoyl, n-C16:0) [periplasm]. Phosphatidylglycerophosphate transport via ABC system (n-C16:0, periplasm), encoded by WP_049721226.1 or WP_049721572.1 or WP_049723498.1.
- ATP [cytosol] + H2O [cytosol] + Phosphatidylglycerophosphate (dihexadec-9-enoyl, n-C16:1) [cytosol] => ADP [cytosol] + H+ [cytosol] + Phosphate [cytosol] + Phosphatidylglycerophosphate (dihexadec-9-enoyl, n-C16:1) [periplasm]. Phosphatidylglycerophosphate transport via ABC system (n-C16:1, periplasm), encoded by WP_049721226.1 or WP_049721572.1 or WP_049723498.1.
- ATP [cytosol] + H2O [cytosol] + Phosphatidylglycerophosphate (dioctadecanoyl, n-C18:0) [cytosol] => ADP [cytosol] + H+ [cytosol] + Phosphate [cytosol] + Phosphatidylglycerophosphate (dioctadecanoyl, n-C18:0) [periplasm]. Phosphatidylglycerophosphate transport via ABC system (n-C18:0, periplasm), encoded by WP_049721226.1 or WP_049721572.1 or WP_049723498.1.
- ATP [cytosol] + H2O [cytosol] + Phosphatidylglycerophosphate (dioctadec-11-enoyl, n-C18:1) [cytosol] => ADP [cytosol] + H+ [cytosol] + Phosphate [cytosol] + Phosphatidylglycerophosphate (dioctadec-11-enoyl, n-C18:1) [periplasm]. Phosphatidylglycerophosphate transport via ABC system (n-C18:1, periplasm), encoded by WP_049721226.1 or WP_049721572.1 or WP_049723498.1.
- H+ [periplasm] + Propionate (n-C3:0) [periplasm] => H+ [cytosol] + Propionate (n-C3:0) [cytosol]. H+/Propionate symporter (periplasm), encoded by WP_049721313.1.
- Sodium [periplasm] + Propionate (n-C3:0) [periplasm] => Sodium [cytosol] + Propionate (n-C3:0) [cytosol]. Na+/Propionate symporter (periplasm), encoded by WP_049721313.1.
- ATP [cytosol] + H2O [cytosol] + L-Prolinylglycine [periplasm] => ADP [cytosol] + H+ [cytosol] + Phosphate [cytosol] + L-Prolinylglycine [cytosol]. L-Prolinylglycine (Pro-Gly) transport via ABC system (periplasm), no gene assigned.
- ATP [cytosol] + H2O [cytosol] + Putrescine [periplasm] => ADP [cytosol] + H+ [cytosol] + Phosphate [cytosol] + Putrescine [cytosol]. Putrescine transport via ABC system (periplasm) (EC 3.6.3.31), encoded by WP_084004985.1.
- H+ [periplasm] + Pyruvate [periplasm] <=> H+ [cytosol] + Pyruvate [cytosol]. Pyruvate reversible transport via proton symport (periplasm), encoded by WP_049721313.1.
- Sodium [periplasm] + Pyruvate [periplasm] => Sodium [cytosol] + Pyruvate [cytosol]. Pyruvate transport via sodium symport, encoded by WP_049721313.1.
- ATP [cytosol] + H2O [cytosol] + Taurine [periplasm] => ADP [cytosol] + H+ [cytosol] + Phosphate [cytosol] + Taurine [cytosol]. Taurine transport via ABC system (periplasm) (EC 3.6.3.36), no gene assigned.
- Toluene [periplasm] <=> Toluene [cytosol]. Toluene transport via diffusion, no gene assigned.
- H+ [periplasm] + L-Tyrosine [periplasm] <=> H+ [cytosol] + L-Tyrosine [cytosol]. L-tyrosine reversible transport via proton symport (periplasm), encoded by WP_049721036.1.
- H+ [periplasm] + L-Valine [periplasm] <=> H+ [cytosol] + L-Valine [cytosol]. L-valine reversible transport via proton symport (periplasm), no gene assigned.
- L-Arabinose [periplasm] + H+ [periplasm] <=> L-Arabinose [cytosol] + H+ [cytosol]. L-arabinose transport via proton symport (periplasm), no gene assigned.
- L-Arabinose [cytosol] + H+ [periplasm] => H+ [cytosol] + L-Arabinose [periplasm]. L-arabinose transport via proton antiport (periplasm), encoded by WP_049723749.1.
- H+ [periplasm] + Arsenate [periplasm] <=> Arsenate [cytosol] + H+ [cytosol]. Arsenate reversible transport via symport (periplasm), no gene assigned.
- Arsenate [cytosol] + Sodium [periplasm] => Sodium [cytosol] + Arsenate [periplasm]. Arsenate transporter via sodium antiport (periplasm), encoded by WP_049723320.1.
- H+ [cytosol] + Indole [cytosol] => H+ [periplasm] + Indole [periplasm]. Indole transport via proton symport, irreversible (periplasm), encoded by WP_049721189.1 or (WP_049721189.1 and WP_049721190.1) or (WP_049721189.1 and WP_049721190.1 and WP_049722691.1).
- H+ [periplasm] + Indole [periplasm] <=> H+ [cytosol] + Indole [cytosol]. Indole transport via proton symport, reversible (periplasm), no gene assigned.
- H+ [periplasm] + Melibiose [periplasm] => H+ [cytosol] + Melibiose [cytosol]. Melibiose transport in via symport (periplasm), no gene assigned.
- Melibiose [cytosol] + H+ [periplasm] => H+ [cytosol] + Melibiose [periplasm]. Melibiose transport in via antiport (periplasm), encoded by WP_049723749.1.

Subsystem: Transport, Inner Membrane